Glycolysis / Gluconeogenesis - Corynebacterium massiliense
KEGG pathway cmas00010
Organism: Corynebacterium massiliense (Prokaryotes > Bacteria > Actinomycetota > Corynebacterium)
Derived from the reference map by orthology, which does not show that the pathway is active here.
Class: Metabolism > Carbohydrate metabolism

Glycolysis (Embden-Meyerhof pathway), glucose => pyruvate (module M00001, complete in this genome)
(1) alpha-D-Glucose => alpha-D-Glucose 6-phosphate. ATP + alpha-D-Glucose <=> ADP + alpha-D-Glucose 6-phosphate (R01786, EC 2.7.1.2). Catalysed by glucokinase: glkA (CMASS_07160). Alternatively: Polyphosphate + alpha-D-Glucose <=> Polyphosphate + alpha-D-Glucose 6-phosphate (R02189, EC 2.7.1.63). Catalysed by polyphosphate glucokinase: ppgK (CMASS_06080).
(2) alpha-D-Glucose 6-phosphate <=> D-Fructose 6-phosphate (R13199, EC 5.3.1.9). Catalysed by glucose-6-phosphate isomerase: pgi (CMASS_03210).
(3) D-Fructose 6-phosphate => D-Fructose 1,6-bisphosphate. ATP + D-Fructose 6-phosphate <=> ADP + D-Fructose 1,6-bisphosphate (R00756, EC 2.7.1.11). Catalysed by ATP-dependent phosphofructokinase / diphosphate-dependent phosphofructokinase: pfkA (CMASS_04595).
(4) D-Fructose 1,6-bisphosphate <=> Glycerone phosphate + D-Glyceraldehyde 3-phosphate (R01068, EC 4.1.2.13). Catalysed by fructose-bisphosphate aldolase, class II: fba (CMASS_09365).
(5) Glycerone phosphate <=> D-Glyceraldehyde 3-phosphate. D-Glyceraldehyde 3-phosphate <=> Glycerone phosphate (R01015, EC 5.3.1.1). Catalysed by triosephosphate isomerase (TIM): tpiA (CMASS_05615).
(6) D-Glyceraldehyde 3-phosphate <=> 3-Phospho-D-glyceroyl phosphate. D-Glyceraldehyde 3-phosphate + Orthophosphate + NAD+ <=> 3-Phospho-D-glyceroyl phosphate + NADH + H+ (R01061, EC 1.2.1.12). Catalysed by glyceraldehyde 3-phosphate dehydrogenase (phosphorylating): gap1 (CMASS_03570), gap2 (CMASS_05625).
(7) 3-Phospho-D-glyceroyl phosphate <=> 3-Phospho-D-glycerate. ATP + 3-Phospho-D-glycerate <=> ADP + 3-Phospho-D-glyceroyl phosphate (R01512, EC 2.7.2.3). Catalysed by phosphoglycerate kinase: pgk (CMASS_05620).
(8) 3-Phospho-D-glycerate <=> 2-Phospho-D-glycerate. 2-Phospho-D-glycerate <=> 3-Phospho-D-glycerate (R01518, EC 5.4.2.11). Catalysed by 2,3-bisphosphoglycerate-dependent phosphoglycerate mutase: gpmA (CMASS_01225).
(9) 2-Phospho-D-glycerate <=> Phosphoenolpyruvate. 2-Phospho-D-glycerate <=> Phosphoenolpyruvate + H2O (R00658, EC 4.2.1.11). Catalysed by enolase 1/2/3: eno (CMASS_03675).
(10) Phosphoenolpyruvate => Pyruvate. ATP + Pyruvate <=> ADP + Phosphoenolpyruvate (R00200, EC 2.7.1.40). Catalysed by pyruvate kinase: pyk (CMASS_06850).

Gluconeogenesis, oxaloacetate => fructose-6P (module M00003, complete in this genome)
(1) Oxaloacetate => Phosphoenolpyruvate. GTP + Oxaloacetate <=> GDP + Phosphoenolpyruvate + CO2 (R00431, EC 4.1.1.32). Catalysed by phosphoenolpyruvate carboxykinase (GTP): pckG (CMASS_09635). Alternatively: ITP + Oxaloacetate <=> IDP + Phosphoenolpyruvate + CO2 (R00726, EC 4.1.1.32). Catalysed by phosphoenolpyruvate carboxykinase (GTP): pckG.
(2) Phosphoenolpyruvate <=> 2-Phospho-D-glycerate. Reaction R00658 (eno), as in step 9 of module M00001.
(3) 2-Phospho-D-glycerate <=> 3-Phospho-D-glycerate. Reaction R01518 (gpmA), as in step 8 of module M00001.
(4) 3-Phospho-D-glycerate <=> 3-Phospho-D-glyceroyl phosphate. Reaction R01512 (pgk), as in step 7 of module M00001.
(5) 3-Phospho-D-glyceroyl phosphate <=> D-Glyceraldehyde 3-phosphate. Reaction R01061 (gap1, gap2), as in step 6 of module M00001.
(6) D-Glyceraldehyde 3-phosphate <=> Glycerone phosphate. Reaction R01015 (tpiA), as in step 5 of module M00001.
(7) Glycerone phosphate + D-Glyceraldehyde 3-phosphate <=> D-Fructose 1,6-bisphosphate. Reaction R01068 (fba), as in step 4 of module M00001.
(8) D-Fructose 1,6-bisphosphate => D-Fructose 6-phosphate. D-Fructose 1,6-bisphosphate + H2O <=> D-Fructose 6-phosphate + Orthophosphate (R00762, EC 3.1.3.11). Catalysed by fructose-1,6-bisphosphatase II: glpX (CMASS_03810).

Pyruvate oxidation, pyruvate => acetyl-CoA (module M00307, complete in this genome)
(1) Pyruvate + Thiamin diphosphate => 2-(alpha-Hydroxyethyl)thiamine diphosphate. Pyruvate + Thiamin diphosphate <=> 2-(alpha-Hydroxyethyl)thiamine diphosphate + CO2 (R00014, EC 1.2.4.1). Catalysed by pyruvate dehydrogenase E1 component: aceE (CMASS_07420).
(2) 2-(alpha-Hydroxyethyl)thiamine diphosphate + Enzyme N6-(lipoyl)lysine <=> [Dihydrolipoyllysine-residue acetyltransferase] S-acetyldihydrolipoyllysine + Thiamin diphosphate (R03270, EC 1.2.4.1). Catalysed by pyruvate dehydrogenase E1 component: aceE.
(3) [Dihydrolipoyllysine-residue acetyltransferase] S-acetyldihydrolipoyllysine <=> Acetyl-CoA + Enzyme N6-(dihydrolipoyl)lysine. Acetyl-CoA + Enzyme N6-(dihydrolipoyl)lysine <=> CoA + [Dihydrolipoyllysine-residue acetyltransferase] S-acetyldihydrolipoyllysine (R02569, EC 2.3.1.12). Catalysed by pyruvate dehydrogenase E2 component (dihydrolipoyllysine-residue acetyltransferase): aceF (CMASS_07245).
- Alternative to steps 1-3: Pyruvate => Acetyl-CoA. Pyruvate + CoA + NAD+ <=> Acetyl-CoA + CO2 + NADH + H+ (R00209, EC 1.2.1.104). Catalysed by pyruvate dehydrogenase E1 component: aceE; dihydrolipoyl dehydrogenase: lpd (CMASS_01145); pyruvate dehydrogenase E2 component (dihydrolipoyllysine-residue acetyltransferase): aceF.
(4) Enzyme N6-(dihydrolipoyl)lysine <=> Enzyme N6-(lipoyl)lysine. Enzyme N6-(dihydrolipoyl)lysine + NAD+ <=> Enzyme N6-(lipoyl)lysine + NADH + H+ (R07618, EC 1.8.1.4). Catalysed by dihydrolipoyl dehydrogenase: lpd.

Further reactions
- alpha-D-Glucose <=> beta-D-Glucose (R01602, EC 5.1.3.3). Catalysed by aldose 1-epimerase: galM (CMASS_02445).
- beta-D-Glucose => beta-D-Glucose 6-phosphate. ATP + beta-D-Glucose <=> ADP + beta-D-Glucose 6-phosphate (R01600, EC 2.7.1.2). Catalysed by glucokinase: glkA.
- beta-D-Glucose => beta-D-Glucose 6-phosphate. Polyphosphate + beta-D-Glucose <=> Polyphosphate + beta-D-Glucose 6-phosphate (R02187, EC 2.7.1.63). Catalysed by polyphosphate glucokinase: ppgK.
- alpha-D-Glucose 6-phosphate <=> beta-D-Glucose 6-phosphate (R02739, EC 5.3.1.9). Catalysed by glucose-6-phosphate isomerase: pgi.
- alpha-D-Glucose 6-phosphate <=> beta-D-Fructose 6-phosphate (R02740, EC 5.3.1.9). Catalysed by glucose-6-phosphate isomerase: pgi.
- D-Fructose 6-phosphate <=> D-Fructose 1,6-bisphosphate. Diphosphate + D-Fructose 6-phosphate <=> Orthophosphate + D-Fructose 1,6-bisphosphate (R00764, EC 2.7.1.90). Catalysed by ATP-dependent phosphofructokinase / diphosphate-dependent phosphofructokinase: pfkA.

Modules complete in this genome
- Glycolysis, core module involving three-carbon compounds (M00002)
- Gluconeogenesis, oxaloacetate => fructose-6P (M00003)
- Glycolysis (Embden-Meyerhof pathway), glucose => pyruvate (M00001)
- Pyruvate oxidation, pyruvate => acetyl-CoA (M00307)
